AMP biosynthesis via salvage pathway in Methylocella tundrae

Class: Purine metabolism. Proteins placed by automatic annotation (unreviewed entries).

Sub-pathway: AMP from ADP
Step 1 of 1: adenylate kinase (EC 2.7.4.3). Genes: adk (MPC4_260041, A0A8B6M984)
  AMP + ATP = 2 ADP [RHEA:12973]

Sub-pathway: AMP from adenine
Step 1 of 1: adenine phosphoribosyltransferase (EC 2.4.2.7). Genes: apt (MPC4_70129, A0A8B6MC04)
  AMP + diphosphate = 5-phospho-alpha-D-ribose 1-diphosphate + adenine [RHEA:16609]
